Organism: Teichococcus deserti. Proteins placed by automatic annotation (unreviewed entries).

Sub-pathway: GMP from guanine
Step 1 of 1: hypoxanthine phosphoribosyltransferase (EC 2.4.2.8); xanthine phosphoribosyltransferase (EC 2.4.2.22). Genes: gpt (BKE38_16255, A0A1V2H0T4)
  IMP + diphosphate = hypoxanthine + 5-phospho-alpha-D-ribose 1-diphosphate [RHEA:17973]
  GMP + diphosphate = guanine + 5-phospho-alpha-D-ribose 1-diphosphate [RHEA:25424]
  XMP + diphosphate = xanthine + 5-phospho-alpha-D-ribose 1-diphosphate [RHEA:10800]

Pathway: GMP biosynthesis via salvage pathway (purine metabolism) in Teichococcus deserti.
